MapMan bin: Vesicle trafficking > post-Golgi trafficking > clathrin coated vesicle (CCV) machinery > AP-3 cargo adaptor complex > small subunit sigma (AP3S)
Species: Lotus japonicus
Database: MapMan bin assignment (PLAZA 5.0)
Identifier: 22.3.1.4.4
Parent bin: Vesicle trafficking > post-Golgi trafficking > clathrin coated vesicle (CCV) machinery > AP-3 cargo adaptor complex

Genes assigned to this bin (1):
- Lj1g0003590
